Propanoate metabolism in Ralstonia solanacearum PSI07
Subsystem of Path2Models BMID000000141629, a genome-scale metabolic model of Ralstonia solanacearum PSI07. It holds 30 reactions and 48 genes.
The model assigns no subsystems; reactions are grouped by the KEGG pathway of their KEGG reaction, so a group may be only a fragment of its pathway. Arrows are two-way because the pipeline did not curate directions.

reaction | equation | compartment | EC | gene rule | PMID
MNXR341_i: Acetyl-CoA:acetyl-CoA C-acetyltransferase | CoA + acetoacetyl-CoA(4-) ⇌ 2 acetyl-CoA(4-) | intracellular | 2.3.1.16, 2.3.1.9 | RPSI07_1725 or RPSI07_1730 or RPSI07_1804 or RPSI07_2825 or RPSI07_3138 | -
MNXR3607_i: 3-Oxopropanoate:NAD+ oxidoreductase (decarboxylating, CoA-acetylating) | CoA + 3-oxopropanoate + NAD(+) ⇌ NADH(2-) + CO(2) + acetyl-CoA(4-) | intracellular | 1.2.1.-, 1.2.1.18, 1.2.1.27 | RPSI07_mp0527 or RPSI07_mp1088 or MetaCyc_GJJ9_4481_MONOMER | -
MNXR5704_i: 3-Oxopropanoate:NADP+ oxidoreductase (decarboxylating, CoA-acetylating) | CO(2) + acetyl-CoA(4-) + NADPH ⇌ CoA + 3-oxopropanoate + NADP(+) | intracellular | 1.2.1.-, 1.2.1.18 | RPSI07_mp0527 or RPSI07_mp1088 | -
MNXR738_i: L-Alanine:3-oxopropanoate aminotransferase | 3-oxopropanoate + L-alanine zwitterion ⇌ beta-alanine zwitterion + pyruvate | intracellular | 2.6.1.18 | RPSI07_mp1089 or RPSI07_3350 or MetaCyc_GJJ9_4482_MONOMER | -
MNXR32735_i: beta-alanine:2-oxoglutarate aminotransferase | 3-oxopropanoate + L-glutamate ⇌ beta-alanine zwitterion + 2-oxoglutarate | intracellular | 2.6.1.19, 2.6.1.55 | RPSI07_3350 or RPSI07_mp1089 or MetaCyc_GJJ9_3389_MONOMER | -
MNXR3442_i: (2S,3R)-3-hydroxybutane-1,2,3-tricarboxylate pyruvate-lyase (succinate-forming) | pyruvate + succinate(2-) ⇌ (2S,3R)-3-hydroxybutane-1,2,3-tricarboxylate | intracellular | 4.1.3.30 | RPSI07_1429 or RPSI07_mp0087 or MetaCyc_GJJ9_1442_MONOMER or MetaCyc_GJJ9_3511_MONOMER | -
MNXR3548_i: (2S,3R)-3-Hydroxybutane-1,2,3-tricarboxylate hydro-lyase | (2S,3R)-3-hydroxybutane-1,2,3-tricarboxylate ⇌ (Z)-but-2-ene-1,2,3-tricarboxylate + H2O | intracellular | 4.2.1.99 | MetaCyc_GJJ9_1438_MONOMER | -
MNXR3440_i: 2-Hydroxybutane-1,2,3-tricarboxylate hydro-lyase | (2R,3S)-2-methylcitrate ⇌ (Z)-but-2-ene-1,2,3-tricarboxylate + H2O | intracellular | 4.2.1.79 | RPSI07_1426 | -
MNXR8994_i: 3-oxopropanoate:NADP+ oxidoreductase (CoA-malonylating) | H(+) + malonyl-CoA(5-) + NADPH ⇌ CoA + 3-oxopropanoate + NADP(+) | intracellular | 1.2.1.-, 1.2.1.18, 1.2.1.75 | RPSI07_mp0527 or RPSI07_mp1088 | -
MNXR161_i: 3-hydroxypropanoate:NAD+ oxidoreductase | H(+) + NADH(2-) + 3-oxopropanoate ⇌ NAD(+) + 3-hydroxypropanoate | intracellular | 1.1.1.59 | MetaCyc_GJJ9_95_MONOMER | -
MNXR160_i: R03158 | H(+) + CoA + 3-hydroxypropanoate ⇌ 3-hydroxypropanoyl-CoA(4-) + H2O | intracellular | 3.1.2.4 | - | -
MNXR4458_i: 3-Hydroxypropionyl-CoA hydro-lyase | H2O + acryloyl-CoA(4-) ⇌ 3-hydroxypropanoyl-CoA(4-) | intracellular | 4.2.1.116, 4.2.1.17 | RPSI07_0632 or RPSI07_3106 or RPSI07_mp0572 or MetaCyc_GJJ9_634_MONOMER | -
MNXR3609_i: (S)-Methylmalonate semialdehyde:NAD+ oxidoreductase (CoA-propanoylating) | CoA + NAD(+) + (S)-methylmalonate semialdehyde ⇌ NADH(2-) + CO(2) + propionyl-CoA(4-) | intracellular | 1.2.1.27 | RPSI07_mp0527 or RPSI07_mp1088 | -
MNXR472_i: Acetoacetate carboxy-lyase (acetone-forming) | H(+) + acetoacetate ⇌ CO(2) + acetone | intracellular | 4.1.1.4 | RPSI07_mp1091 | -
MNXR15324_i: 3-Oxopropanoate:NAD+ oxidoreductase (decarboxylating, CoA-acetylating) | H(+) + NADH(2-) + (R)-methylmalonyl-CoA(5-) ⇌ CoA + NAD(+) + (S)-methylmalonate semialdehyde | intracellular | 1.2.1.18 | RPSI07_mp0527 or RPSI07_mp1088 | -
MNXR15038_i: Propane-1,3-diol:NAD+ 1-oxidoreductase | H(+) + NADH(2-) + propanal ⇌ propan-1-ol + NAD(+) | intracellular | 1.1.1.1, 1.1.1.202 | MetaCyc_GJJ9_4297_MONOMER | -
MNXR8460_i: Acetyl-CoA:propanoate CoA-transferase | acetate + propionyl-CoA(4-) ⇌ acetyl-CoA(4-) + propionate | intracellular | 2.8.3.1 | RPSI07_2897 | -
MNXR358_i: Acetyl-CoA:carbon-dioxide ligase (ADP-forming) | H(+) + malonyl-CoA(5-) + ADP + phosphate ⇌ acetyl-CoA(4-) + ATP + bicarbonate | intracellular | 6.4.1.2 | RPSI07_0722 or RPSI07_0723 or RPSI07_1449 or RPSI07_2208 or RPSI07_mp0637 or RPSI07_mp0638 | -
MNXR5887_i: ATP:propanoate adenylyltransferase | H(+) + ATP + propionate ⇌ diphosphate(3-) + propanoyl-AMP(1-) | intracellular | 2.8.3.1, 6.2.1.1, 6.2.1.17 | RPSI07_1559 or RPSI07_1478 or RPSI07_mp0528 or RPSI07_mp1301 | -
MNXR5630_i: Propionyladenylate:CoA propionyltransferase | H(+) + AMP + propionyl-CoA(4-) ⇌ CoA + propanoyl-AMP(1-) | intracellular | 6.2.1.1, 6.2.1.17 | RPSI07_1559 or RPSI07_1478 or RPSI07_mp0528 or RPSI07_mp1301 | -
MNXR4375_i: ATP:propanoate phosphotransferase | ATP + propionate ⇌ propanoyl phosphate + ADP | intracellular | 2.7.2.1, 2.7.2.15 | RPSI07_mp1366 | -
MNXR4501_i: propanoyl-CoA:phosphate propanoyltransferase | CoA + propanoyl phosphate ⇌ propionyl-CoA(4-) + phosphate | intracellular | 2.3.1.8, 2.3.1.n10 | RPSI07_mp1365 | -
MNXR3444_i: propanoyl-CoA:oxaloacetate C-propanoyltransferase (thioester-hydrolysing, 1-carboxyethyl-forming) | H2O + oxaloacetate + propionyl-CoA(4-) ⇌ H(+) + (2R,3S)-2-methylcitrate + CoA | intracellular | 2.3.3.5, 4.1.3.31 | RPSI07_1428 or RPSI07_mp0086 | -
MNXR59645_i: Propanoyl-CoA:(acceptor) 2,3-oxidoreductase | Electron-transferring flavoprotein + propionyl-CoA(4-) ⇌ a reduced electron-transfer flavoprotein + acryloyl-CoA(4-) | intracellular | 1.3.8.7, 1.3.99.3 | RPSI07_1406 | -
MNXR14826_i: lactoyl-CoA:propanoate CoA-transferase | (S)-lactate + propionyl-CoA(4-) ⇌ lactoyl-CoA(4-) + propionate | intracellular | 2.8.3.1 | RPSI07_2897 | -
MNXR3520_i: glycerone-phosphate phosphate-lyase (methylglyoxal-forming) | methylglyoxal + phosphate ⇌ glycerone phosphate | intracellular | 4.2.3.3 | RPSI07_1238 or MetaCyc_GJJ9_1246_MONOMER | -
MNXR8529_i: 1-aminocyclopropane-1-carboxylate aminohydrolase (isomerizing) | NH4(+) + 2-oxobutanoate ⇌ 1-aminocyclopropanecarboxylic acid zwitterion + H2O | intracellular | 3.5.99.7 | RPSI07_mp0523 or MetaCyc_GJJ9_3931_MONOMER | -
MNXR4958_i: Succinate:CoA ligase (ADP-forming) | ADP + phosphate + succinyl-CoA(5-) ⇌ CoA + succinate(2-) + ATP | intracellular | 6.2.1.4, 6.2.1.5 | RPSI07_2801 or RPSI07_2802 | -
MNXR55927_i: Succinate:CoA ligase (GDP-forming) | H(+) + CoA + succinate(2-) + GTP ⇌ GDP(2-) + phosphate + succinyl-CoA(5-) | intracellular | 6.2.1.4 | RPSI07_2801 or RPSI07_2802 | -
MNXR3604_i: (R)-Methylmalonyl-CoA CoA-carbonylmutase | succinyl-CoA(5-) ⇌ (R)-methylmalonyl-CoA(5-) | intracellular | 5.4.99.2 | RPSI07_3174 | -